# Cell wall organisation > hemicellulose > xylan > modification and degradation > O-acetyltransferase (RWA)

Organism: Calamus simplicifolius
Source: MapMan bin assignment (PLAZA 5.0)

Genes assigned to this bin (7):
CALSI_Maker00020394 CALSI_Maker00043155 CALSI_Maker00042948 CALSI_Maker00008362 CALSI_Maker00040478 CALSI_Maker00004825 CALSI_Maker00000559

Identifier: 21.2.2.2.1
Parent bin: Cell wall organisation > hemicellulose > xylan > modification and degradation
